7-cyano-7-deazaguanine biosynthesis in Roseivirga seohaensis subsp. aquiponti

Class: Purine metabolism. Proteins placed by automatic annotation (unreviewed entries).

Member: 6-carboxytetrahydropterin synthase (EC 4.1.2.50). Genes: OB69_05840 (A0A0L8ALN6), OB69_04800 (A0A0L8AN17)
  7,8-dihydroneopterin 3'-triphosphate + H2O = 6-carboxy-5,6,7,8-tetrahydropterin + triphosphate + acetaldehyde + 2 H(+) [RHEA:27966]
Member: 7-carboxy-7-deazaguanine synthase (EC 4.3.99.3). Genes: queE (OB69_16525, A0A0L8AGY2)
  6-carboxy-5,6,7,8-tetrahydropterin + H(+) = 7-carboxy-7-carbaguanine + NH4(+) [RHEA:27974]
